# Protein biosynthesis > translation elongation > eEF5 poly-P/G elongation factor activity > regulatory eEF5 hypusination > deoxyhypusine synthase

Organism: Zostera marina
Source: MapMan bin assignment (PLAZA 5.0)

Genes assigned to this bin (1):
- Zosma03g21290

Identifier: 17.5.3.2.1
Parent bin: Protein biosynthesis > translation elongation > eEF5 poly-P/G elongation factor activity > regulatory eEF5 hypusination
